Burkholderia pseudomallei Mahidol-1106a
=======================================

Carbohydrate-active enzymes of this genome, by CAZy family (locus or protein name [GenBank protein]).
Taxonomy ID: 28450
Lineage: cellular organisms; Bacteria; Pseudomonadati; Pseudomonadota; Betaproteobacteria; Burkholderiales; Burkholderiaceae; Burkholderia; pseudomallei group
Glycoside Hydrolases (GH) in 38 proteins; GlycosylTransferases (GT) in 72 proteins; Carbohydrate Esterases (CE) in 4 proteins; Auxiliary Activitys (AA) in 4 proteins; Carbohydrate-Binding Modules (CBM) in 13 proteins

GH2
  DP58_941 [AIO14501.1]
GH3
  DP58_3784 [AIO15549.1]
  DP58_2580 [AIO13247.1]
  DP58_115 [AIO13219.1]
GH8
  DP58_3863 [AIO17562.1]
GH13
  DP58_178 (TreY) [AIO13949.1]
  DP58_173 (TreS) [AIO15428.1]
GH15
  DP58_484 [AIO15168.1]
GH15+CBM20
  DP58_5314 (CgA) [AIO17309.1]
GH18+CBM5+CBM5
  DP58_3294 [AIO13978.1]
GH20
  DP58_1021 (ChB) [AIO12453.1]
GH23
  DP58_1264 [AIO14842.1]
  DP58_3922 [AIO17293.1]
  DP58_2382 [AIO15501.1]
GH23+CBM50+CBM50
  DP58_231 [AIO15149.1]
GH24
  DP58_296 [AIO13941.1]
GH32
  DP58_4905 [AIO15567.1]
GH36
  DP58_5740 (fragment) [AIO17738.1]
GH37
  DP58_4775 [AIO17384.1]
GH39
  DP58_54 [AIO14947.1]
  DP58_3449 [AIO16364.1]
GH68
  DP58_4904 (LsdA) [AIO16222.1]
GH73
  DP58_1248 (FlgJ) [AIO13316.1]
GH77
  DP58_177 (MalQ) [AIO15033.1]
GH79
  DP58_168 [AIO13951.1]
GH87
  DP58_376 [AIO12487.1]
GH92
  DP58_5299 [AIO15656.1]
GH102
  DP58_1950 [AIO13114.1]
GH103
  DP58_2494 (MltB) [AIO15457.1]
GH176
  DP58_4812 [AIO17810.1]
GHnc
  DP58_1497 [AIO13327.1]
  DP58_1656 (RlpA) [AIO12920.1]
  DP58_2993 [AIO14144.1]
GHnc+GH13
  DP58_172 [AIO15472.1]
GT1
  DP58_4100 [AIO16554.1]
  DP58_4911 [AIO17214.1]
GT2
  DP58_2332 [AIO14099.1]
  DP58_5575 [AIO16186.1]
  DP58_3601 [AIO16861.1]
  DP58_2794 [AIO14314.1]
  DP58_2335 [AIO15362.1]
  DP58_5791 [AIO15635.1]
  DP58_5570 [AIO16018.1]
  DP58_5018 [AIO17469.1]
  DP58_3868 (BcsA) [AIO16805.1]
  DP58_2342 [AIO13617.1]
  DP58_4710 [AIO17882.1]
  DP58_5660 [AIO15964.1]
  DP58_4102 [AIO16253.1]
  DP58_4909 [AIO15767.1]
  DP58_3030 (ArnC) [AIO12895.1]
  DP58_2333 [AIO13055.1]
  DP58_466 [AIO13887.1]
  DP58_5644 [AIO17388.1]
  DP58_5022 [AIO16390.1]
GT2+GT2
  DP58_2334 [AIO13167.1]
GT4
  DP58_3605 [AIO17722.1]
  DP58_2341 [AIO14065.1]
  DP58_5579 [AIO16396.1]
  DP58_945 [AIO13780.1]
  DP58_5572 [AIO16392.1]
  DP58_2599 [AIO15304.1]
  DP58_3002 [AIO14609.1]
  DP58_948 [AIO13606.1]
  DP58_419 [AIO14763.1]
  DP58_3604 [AIO16145.1]
  DP58_2206 [AIO14857.1]
  DP58_468 [AIO14465.1]
  DP58_2236 [AIO14281.1]
  DP58_471 [AIO14755.1]
  DP58_1620 [AIO12859.1]
  DP58_932 [AIO12204.1]
  DP58_2201 (fragment) [AIO14112.1]
GT4+GT4
  DP58_3755 [AIO17448.1]
GT9
  DP58_467 [AIO13335.1]
  DP58_2422 (RfaC) [AIO12689.1]
  DP58_470 [AIO13155.1]
  DP58_5571 [AIO15562.1]
  DP58_788 (RfaF) [AIO13431.1]
  DP58_5568 [AIO17854.1]
  DP58_2345 (RfaC) [AIO13859.1]
GT19
  DP58_2869 (LpxB) [AIO14419.1]
GT20
  DP58_548 (OtsA) [AIO13830.1]
  DP58_2597 (OtsA) [AIO13046.1]
GT21
  DP58_2608 [AIO14922.1]
  DP58_1233 [AIO13749.1]
GT28
  DP58_1977 (MurG) [AIO12349.1]
GT30
  DP58_2347 [AIO15411.1]
GT41
  DP58_1610 [AIO12729.1]
GT51
  DP58_4621 (PbpC) [AIO17603.1]
  DP58_1781 [AIO12620.1]
  DP58_5515 [AIO16793.1]
  DP58_2924 [AIO15028.1]
  DP58_5214 [AIO17505.1]
  DP58_2029 (MtgA) [AIO12410.1]
GT60
  DP58_5354 [AIO15963.1]
GT83
  DP58_3033 [AIO12438.1]
GT104
  DP58_2583 [AIO13876.1]
GT107+GT107
  DP58_2200 (fragment) [AIO14383.1]
GT112
  DP58_3954 (TibC) [AIO15550.1]
GT119
  DP58_1976 (FtsW) [AIO14594.1]
  DP58_1346 (MrdB) [AIO13096.1]
GT121
  DP58_469 [AIO12806.1]
GTnc
  DP58_3602 [AIO16733.1]
  DP58_2235 [AIO12462.1]
  DP58_5020 (probable fragment) [AIO15936.1]
CE4
  DP58_2909 [AIO14242.1]
CE9
  DP58_1025 (NagA) [AIO13832.1]
CE11
  DP58_1984 (LpxC) [AIO15087.1]
  DP58_2221 [AIO14989.1]
AA10
  DP58_4955 [AIO15818.1]
  DP58_1591 [AIO15322.1]
CBM13+CBM13+AA5
  DP58_154 (fragment) [AIO12964.1]
  DP58_3793 [AIO17435.1]
CBM48+GH13
  DP58_175 (GlgX) [AIO13623.1]
  DP58_176 (TreZ) [AIO13580.1]
  DP58_174 (GlgB) [AIO14233.1]
CBM50
  DP58_193 [AIO12679.1]
  DP58_3007 [AIO13668.1]
  DP58_3062 [AIO13934.1]
  DP58_4486 [AIO15792.1]
  DP58_3689 [AIO15683.1]